A KEGG organism pathway
Organism: Pseudomonas cucumis (Prokaryotes > Bacteria > other Gammaproteobacteria > Pseudomonas)
Projected from a reference pathway through KEGG orthologs, so not all of it need apply to this organism.
Only part of this genome's gene assignments is listed here.

Reaction sequence 1 (genes listed for only part of it):
Step 1: Triacylglycerol => 1,2-Diacyl-sn-glycerol. Triacylglycerol + H2O <=> 1,2-Diacyl-sn-glycerol + Fatty acid (R02250, EC 3.1.1.3). Catalysed by triacylglycerol lipase: PSH97_02715, PSH97_16220, PSH97_20570.
Step 2: 1,2-Diacyl-sn-glycerol => 1-Acylglycerol. 1,2-Diacyl-sn-glycerol + H2O <=> 1-Acylglycerol + Fatty acid (R02687, EC 3.1.1.3). Catalysed by triacylglycerol lipase: PSH97_02715, PSH97_16220, PSH97_20570.
Step 3: 1-Acylglycerol => Glycerol. Reaction R01351.

Further reactions:
* sn-Glycerol 3-phosphate => 1-Acyl-sn-glycerol 3-phosphate. sn-Glycerol 3-phosphate + Acyl-CoA <=> 1-Acyl-sn-glycerol 3-phosphate + CoA (R00851, EC 2.3.1.15). Catalysed by glycerol-3-phosphate O-acyltransferase: plsB (PSH97_05225).
* 1-Acyl-sn-glycerol 3-phosphate => Phosphatidate. Phosphatidate + CoA <=> 1-Acyl-sn-glycerol 3-phosphate + Acyl-CoA (R02241, EC 2.3.1.51). Catalysed by 1-acyl-sn-glycerol-3-phosphate acyltransferase: PSH97_00050, PSH97_09040.
* Glycerol => sn-Glycerol 3-phosphate. ATP + Glycerol <=> ADP + sn-Glycerol 3-phosphate (R00847, EC 2.7.1.30). Catalysed by glycerol kinase: glpK (PSH97_22230).
* Acyl phosphate + sn-Glycerol 3-phosphate => 1-Acyl-sn-glycerol 3-phosphate. Acyl phosphate + sn-Glycerol 3-phosphate <=> 1-Acyl-sn-glycerol 3-phosphate + Orthophosphate (R12241, EC 2.3.1.275). Catalysed by acyl phosphate:glycerol-3-phosphate acyltransferase: plsY (PSH97_25490).
* 1,2-Diacyl-sn-glycerol => Phosphatidate. ATP + 1,2-Diacyl-sn-glycerol <=> ADP + Phosphatidate (R02240, EC 2.7.1.107). Catalysed by diacylglycerol kinase (ATP): PSH97_05705.
* D-Glyceraldehyde <=> D-Glycerate. D-Glyceraldehyde + NAD+ + H2O <=> D-Glycerate + NADH + H+ (R01752, EC 1.2.1.3). Catalysed by aldehyde dehydrogenase (NAD+): PSH97_10525, PSH97_15645.
* D-Glycerate => 2-Phospho-D-glycerate. D-Glycerate + ATP <=> 2-Phospho-D-glycerate + ADP (R08572, EC 2.7.1.165). Catalysed by glycerate 2-kinase: PSH97_14625; glycerate 2-kinase: PSH97_08215.
* Glycerol <=> D-Glyceraldehyde. Glycerol + NADP+ <=> D-Glyceraldehyde + NADPH + H+ (R01041, EC 1.1.1.2). Catalysed by alcohol dehydrogenase (NADP+): PSH97_20435.
* Acyl-[acyl-carrier protein] => Acyl phosphate. Acyl-[acyl-carrier protein] + Orthophosphate <=> Acyl phosphate + Acyl-carrier protein (R12240, EC 2.3.1.274). Catalysed by phosphate acyltransferase: plsX (PSH97_20645).

This pathway is Glycerolipid metabolism - Pseudomonas cucumis.
KEGG pathway pcuc00561
Class: Metabolism > Lipid metabolism
